Organism: Candidatus Lokiarchaeum ossiferum, genome GCA_025839675.1 (Asgardarchaeota); 14 of 21 orthologous groups of one pathway present.

- SUI1, Translation initiation factor 1 (eIF-1/SUI1) (COG0023): NEF87_004695 (UYP48410.1, 106 aa)
- Efp, Translation elongation factor P (EF-P)/translation initiation factor 5A (eIF-5A) (COG0231): NEF87_004014 (UYP47729.1, 145 aa)
- InfA, Translation initiation factor IF-1 (COG0361): NEF87_003624 (UYP47339.1, 89 aa)
- FusA, Translation elongation factor EF-G, a GTPase (COG0480): NEF87_001175 (UYP44890.1, 750 aa), NEF87_004973 (UYP48688.1, 763 aa)
- InfB, Translation initiation factor IF-2, a GTPase (COG0532): NEF87_001276 (UYP44991.1, 623 aa)
- SUI2, Translation initiation factor 2, alpha subunit (eIF-2alpha) (COG1093): NEF87_001551 (UYP45266.1, 276 aa)
- GCD2, Translation initiation factor 2B subunit, eIF-2B alpha/beta/delta family (COG1184): NEF87_003641 (UYP47356.1, 329 aa)
- eRF1, Peptide chain release factor 1 (eRF1) (COG1503): NEF87_002632 (UYP46347.1, 422 aa)
- GCD7, Translation initiation factor 2, beta subunit (eIF-2beta)/eIF-5 N-terminal domain (COG1601): NEF87_002661 (UYP46376.1, 137 aa)
- TIF6, Translation initiation factor 6 (eIF-6) (COG1976): NEF87_001165 (UYP44880.1, 224 aa)
- EFB1, Translation elongation factor EF-1beta (COG2092): NEF87_002357 (UYP46072.1, 98 aa)
- SelB, Selenocysteine-specific translation elongation factor SelB (COG3276): NEF87_002745 (UYP46460.1, 488 aa), NEF87_003365 (UYP47080.1, 363 aa)
- TEF1, Translation elongation factor EF-1alpha (GTPase) (COG5256): NEF87_001928 (UYP45643.1, 443 aa)
- GCD11, Translation initiation factor 2, gamma subunit (eIF-2gamma, GTPase) (COG5257): NEF87_003956 (UYP47671.1, 476 aa)
Not found in this genome: TufA (COG0050), Pth (COG0193), PrfA (COG0216), Tsf (COG0264), InfC (COG0290), PrfB (COG1186), PrfC (COG4108)

Pathway or system: Translation factors.
